ADAMTS17: predicted functional interactions
Reactome functional interaction network. Organism: Homo sapiens.

- ADAMTS17 has a predicted functional interaction (classifier score) with ADAMTSL2 (0.89), ADAMTSL5 (0.89).